Aromatic amino acid biosynthesis in Candidatus Bathyarchaeota archaeon

Genome GCA_020344435.1 (Other_Archaea); 1 of 23 orthologous groups present.

- TrpB2, Predicted alternative tryptophan synthase beta-subunit (paralog of TrpB) (COG1350; EC 4.2.1.20): JSW53_04330 (UCC33022.1, 431 aa)
  (1S,2R)-1-C-(indol-3-yl)glycerol 3-phosphate + L-serine = D-glyceraldehyde 3-phosphate + L-tryptophan + H2O
Not found in this genome: AroGA (COG2876), AroG1 (COG0722), AroG2 (COG3200), AroB (COG0337), AroD (COG0710), AroQ (COG0757), AroE (COG0169), AroK (COG0703), AroK2 (COG1685), AroA (COG0128), AroC (COG0082), PheA (COG1605), AroH (COG4401), PheA2 (COG0077), TyrA (COG0287), TrpE (COG0147), PabA (COG0512), TrpD (COG0547), TrpF (COG0135), TrpC (COG0134), TrpA (COG0159), TrpB (COG0133)
